A KEGG organism pathway
Organism: Xylanimonas cellulosilytica (Prokaryotes > Bacteria > Actinomycetota > Xylanimonas)
Genes are placed on KEGG's reference pathway by orthology. The organism may not use every step.

[Reaction sequence 1 (genes listed for only part of it)]
(1) D-Glucose 1-phosphate => ADP-glucose. ATP + D-Glucose 1-phosphate <=> Diphosphate + ADP-glucose (R00948, EC 2.7.7.27). Catalysed by glucose-1-phosphate adenylyltransferase: Xcel_1420.
(2) ADP-glucose => Amylose. Reaction R02421. No gene is listed for this step.
(3) Amylose <=> Starch (R02110, EC 2.4.1.18). Catalysed by 1,4-alpha-glucan branching enzyme: Xcel_2421.
(4) Starch => Maltodextrin. Starch + n H2O <=> (n+1) Maltodextrin (R11261, EC 3.2.1.68). Catalysed by isoamylase: Xcel_2413, Xcel_2859.
(5) Maltodextrin <=> 1-alpha-D-[(1->4)-alpha-D-Glucosyl](n-1)-alpha-D-glucopyranoside. Reaction R01824. No gene is listed for this step.
(6) 1-alpha-D-[(1->4)-alpha-D-Glucosyl](n-1)-alpha-D-glucopyranoside => alpha,alpha-Trehalose. 1-alpha-D-[(1->4)-alpha-D-Glucosyl](n-1)-alpha-D-glucopyranoside + H2O <=> alpha,alpha-Trehalose + Maltodextrin (R11256, EC 3.2.1.141). Catalysed by maltooligosyltrehalose trehalohydrolase: Xcel_1881.

[Reaction sequence 2]
(1) Starch => D-Glucose 1-phosphate. Starch + Orthophosphate <=> Amylose + D-Glucose 1-phosphate (R02111, EC 2.4.1.1). Catalysed by glycogen phosphorylase: Xcel_2219; 4-alpha-glucanotransferase: Xcel_1101.
(2) D-Glucose 1-phosphate <=> D-Glucose 6-phosphate (R08639, EC 5.4.2.2). Catalysed by phosphoglucomutase: Xcel_0168.

[Further reactions]
* D-Glucose 1-phosphate => UDP-glucose. UTP + D-Glucose 1-phosphate <=> Diphosphate + UDP-glucose (R00289, EC 2.7.7.9). Catalysed by UTP--glucose-1-phosphate uridylyltransferase: Xcel_1794.
* D-Glucose => D-Glucose 6-phosphate. ATP + D-Glucose <=> ADP + D-Glucose 6-phosphate (R00299, EC 2.7.1.2). Catalysed by glucokinase: Xcel_1048, Xcel_2002, Xcel_2121.
* alpha,alpha-Trehalose => D-Glucose. alpha,alpha-Trehalose + H2O <=> 2 D-Glucose (R00010, EC 3.2.1.28). Catalysed by alpha,alpha-trehalase: Xcel_2670.
* D-Glucose 6-phosphate <=> D-Fructose 6-phosphate (R00771, EC 5.3.1.9). Catalysed by glucose-6-phosphate isomerase: Xcel_0183.
* UDP-glucose + D-Glucose 6-phosphate => alpha,alpha'-Trehalose 6-phosphate. UDP-glucose + alpha-D-Glucose 6-phosphate <=> UDP + alpha,alpha'-Trehalose 6-phosphate (R02737, EC 2.4.1.15). Catalysed by trehalose 6-phosphate synthase/phosphatase: Xcel_2949.
* alpha,alpha'-Trehalose 6-phosphate => alpha,alpha-Trehalose. alpha,alpha'-Trehalose 6-phosphate + H2O <=> alpha,alpha-Trehalose + Orthophosphate (R02778, EC 3.1.3.12). Catalysed by trehalose 6-phosphate synthase/phosphatase: Xcel_2949.
* alpha,alpha-Trehalose => alpha,alpha'-Trehalose 6-phosphate. alpha,alpha-Trehalose + Protein N(pi)-phospho-L-histidine <=> alpha,alpha'-Trehalose 6-phosphate + Protein histidine (R02780, EC 2.7.1.201). Catalysed by sugar PTS system EIIA component: Xcel_3203.
* D-Glucose 1-phosphate + ADP-glucose => alpha-Maltose 1-phosphate. ADP-glucose + D-Glucose 1-phosphate <=> ADP + alpha-Maltose 1-phosphate (R11530, EC 2.4.1.342). Catalysed by alpha-maltose-1-phosphate synthase: Xcel_1421.
* alpha-Maltose 1-phosphate => Amylose. alpha-Maltose 1-phosphate + Amylose(n) <=> Orthophosphate + Amylose(n+2) (R09994, EC 2.4.99.16). Catalysed by starch synthase (maltosyl-transferring): Xcel_2417.
* Cellulose => Cellobiose. Cellulose + H2O <=> Cellulose + Cellobiose (R02886, EC 3.2.1.91). Catalysed by cellulose 1,4-beta-cellobiosidase: Xcel_1150.
* Cellobiose => D-Glucose. Cellobiose + H2O <=> 2 D-Glucose (R00306, EC 3.2.1.21). Catalysed by beta-glucosidase: Xcel_0928, Xcel_1195; beta-glucosidase: Xcel_2440, Xcel_2614.
* Cellobiose => D-Glucose 1-phosphate + D-Glucose. Cellobiose + Orthophosphate <=> D-Glucose 1-phosphate + D-Glucose (R00952, EC 2.4.1.20). Catalysed by cellobiose phosphorylase: Xcel_2616.
* Cellulose => Cellodextrin. Cellulose + H2O <=> Cellulose + Cellodextrin (R11307, EC 3.2.1.4). Catalysed by endoglucanase: Xcel_0182, Xcel_0236, Xcel_3146.
* Cellodextrin => Cellobiose + D-Glucose. Cellodextrin + (n-2) H2O <=> (n-2) D-Glucose + Cellobiose (R02887, EC 3.2.1.21). Catalysed by beta-glucosidase: Xcel_0928, Xcel_1195; beta-glucosidase: Xcel_2440, Xcel_2614.
* Cellodextrin <=> Cellobiose (R11308, EC 3.2.1.4, 3.2.1.91). Catalysed by endoglucanase: Xcel_0182, Xcel_0236, Xcel_3146; cellulose 1,4-beta-cellobiosidase: Xcel_1150.
* Starch <=> Dextrin + Maltose (R02112, EC 3.2.1.1). Catalysed by maltose alpha-D-glucosyltransferase / alpha-amylase: Xcel_2418.
* Maltose => D-Glucose. Maltose + H2O <=> 2 D-Glucose (R00028, EC 3.2.1.20). Catalysed by alpha-glucosidase: Xcel_0062, Xcel_2119, Xcel_2158, Xcel_2159, Xcel_2164, Xcel_2798.
* Maltose <=> alpha,alpha-Trehalose (R01557, EC 5.4.99.16). Catalysed by maltose alpha-D-glucosyltransferase / alpha-amylase: Xcel_2418.
* Maltose => Maltose 6'-phosphate. Protein N(pi)-phospho-L-histidine + Maltose <=> Protein histidine + Maltose 6'-phosphate (R04111, EC 2.7.1.208). Catalysed by sugar PTS system EIIA component: Xcel_3203.
* Maltose => D-Glucose + Amylose. Amylose + n D-Glucose <=> n Maltose (R05196, EC 2.4.1.25). Catalysed by 4-alpha-glucanotransferase: Xcel_1101.
* Maltose => alpha-Maltose 1-phosphate. ATP + Maltose <=> ADP + alpha-Maltose 1-phosphate (R09945, EC 2.7.1.175). Catalysed by maltokinase: Xcel_2419.
* Maltodextrin => Maltose. Maltodextrin + H2O <=> Maltose (R11262, EC 3.2.1.1). Catalysed by maltose alpha-D-glucosyltransferase / alpha-amylase: Xcel_2418.
* Sucrose => D-Glucose + D-Fructose. Sucrose + H2O <=> D-Fructose + D-Glucose (R00801, EC 3.2.1.20). Catalysed by alpha-glucosidase: Xcel_0062, Xcel_2119, Xcel_2158, Xcel_2159, Xcel_2164, Xcel_2798.
* D-Fructose => D-Fructose 6-phosphate. ATP + D-Fructose <=> ADP + D-Fructose 6-phosphate (R00760, EC 2.7.1.4). Catalysed by fructokinase: Xcel_0270.
* beta-D-Glucoside => D-Glucose. beta-D-Glucoside + H2O <=> D-Glucose + ROH (R03527, EC 3.2.1.21). Catalysed by beta-glucosidase: Xcel_0928, Xcel_1195; beta-glucosidase: Xcel_2440, Xcel_2614.

Name of this pathway: Starch and sucrose metabolism - Xylanimonas cellulosilytica
KEGG pathway xce00500
Class: Metabolism > Carbohydrate metabolism
